MapMan bin: RNA processing > RNA surveillance > mRNA deadenylation-dependent decay > mRNA decapping complex
Species: Pisum sativum
Database: MapMan bin assignment (PLAZA 5.0)
Identifier: 16.4.2.2
Parent bin: RNA processing > RNA surveillance > mRNA deadenylation-dependent decay
Child terms with annotated genes: RNA processing > RNA surveillance > mRNA deadenylation-dependent decay > mRNA decapping complex > regulatory component DCP1 (4); RNA processing > RNA surveillance > mRNA deadenylation-dependent decay > mRNA decapping complex > hydrolase component DCP2 (2); RNA processing > RNA surveillance > mRNA deadenylation-dependent decay > mRNA decapping complex > scaffold component VCS (2)

RNA processing > RNA surveillance > mRNA deadenylation-dependent decay > mRNA decapping complex > regulatory component DCP1 (4):
Psat0s2532g0040, Psat3g157240, Psat5g257840, Psat6g101080

RNA processing > RNA surveillance > mRNA deadenylation-dependent decay > mRNA decapping complex > hydrolase component DCP2 (2):
Psat1g098680, Psat1g000080

RNA processing > RNA surveillance > mRNA deadenylation-dependent decay > mRNA decapping complex > scaffold component VCS (2):
Psat5g163240, Psat1g171600
